Peinf101Scf00766g09011 targets (part 2 of 2)
Petunia inflata, PlantRegMap

Method: promoter scan with the factor's binding motif, no further support

Genes with the motif in their promoter, continued:
Peinf101Scf00336g16012, Peinf101Scf00782g12032, Peinf101Scf01751g03004, Peinf101Scf00736g23016, Peinf101Scf00974g17007, Peinf101Scf00680g03020, Peinf101Scf02166g00022, Peinf101Scf00504g13010, Peinf101Scf04235g00030, Peinf101Scf00296g00009, Peinf101Scf01933g06029, Peinf101Scf00545g04002, Peinf101Scf00650g27056, Peinf101Scf01707g00007, Peinf101Scf00549g06020, Peinf101Scf01320g06033, Peinf101Scf02710g01047, Peinf101Scf00302g01003, Peinf101Scf00239g04020, Peinf101Scf01057g03028, Peinf101Scf00230g00015, Peinf101Scf08693g00005, Peinf101Scf00514g05005, Peinf101Scf01393g07007, Peinf101Scf00665g07041,
Peinf101Scf00351g03016, Peinf101Scf00071g11012, Peinf101Scf00527g18001, Peinf101Scf00077g07011, Peinf101Scf02757g01042, Peinf101Scf01401g01027, Peinf101Scf01192g07030, Peinf101Scf02062g00006, Peinf101Scf00762g10004, Peinf101Scf00476g19031, Peinf101Scf00939g00006, Peinf101Scf04250g00008, Peinf101Scf01119g08004, Peinf101Scf02263g01006, Peinf101Scf05168g00071, Peinf101Scf00221g13018, Peinf101Scf00870g01016, Peinf101Scf00086g02008, Peinf101Scf02793g00019, Peinf101Scf00783g00013, Peinf101Scf02125g01025, Peinf101Scf00782g14004, Peinf101Scf03747g01039, Peinf101Scf00756g05044, Peinf101Scf00325g00004,
Peinf101Scf03425g00014, Peinf101Scf00382g15015, Peinf101Scf01857g01002, Peinf101Scf00179g08003, Peinf101Scf01187g10013, Peinf101Scf00140g29010, Peinf101Scf04399g01008, Peinf101Scf00947g00004, Peinf101Scf00101g03005, Peinf101Scf00857g02028, Peinf101Scf00909g02001, Peinf101Scf00254g04004, Peinf101Scf00661g00018, Peinf101Scf00911g10020, Peinf101Scf04259g00018, Peinf101Scf01961g01032, Peinf101Scf00370g07014, Peinf101Scf00370g03017, Peinf101Scf01309g00018, Peinf101Scf01126g00006, Peinf101Scf00408g00015, Peinf101Scf00381g06002, Peinf101Scf01441g00008, Peinf101Scf02920g02058, Peinf101Scf00395g05053,
Peinf101Scf01544g01010, Peinf101Scf03525g01018, Peinf101Scf01889g17041, Peinf101Scf01130g00040, Peinf101Scf01482g13018, Peinf101Scf00506g00020, Peinf101Scf00567g04032, Peinf101Scf00461g03031, Peinf101Scf01775g05016, Peinf101Scf04736g01034, Peinf101Scf00959g02027, Peinf101Scf09533g00004, Peinf101Scf04170g00007, Peinf101Scf00279g00001, Peinf101Scf01192g05026, Peinf101Scf05495g00034, Peinf101Scf00877g03020, Peinf101Scf00317g04026, Peinf101Scf00962g24035, Peinf101Scf01502g02021, Peinf101Scf00437g06012, Peinf101Scf00234g03003, Peinf101Scf01482g14032, Peinf101Scf00256g03009, Peinf101Scf00199g19020,
Peinf101Scf02382g09089, Peinf101Scf00382g07014, Peinf101Scf00623g04003, Peinf101Scf00706g04018, Peinf101Scf03555g01005, Peinf101Scf00468g01020, Peinf101Scf01553g03017, Peinf101Scf01689g00017, Peinf101Scf03307g00035, Peinf101Scf01180g07003, Peinf101Scf00152g01009, Peinf101Scf01355g00019, Peinf101Scf03097g00014, Peinf101Scf01452g12027, Peinf101Scf00620g06004, Peinf101Scf00959g08015, Peinf101Scf00876g03008, Peinf101Scf01557g00002, Peinf101Scf02339g04017, Peinf101Scf00579g00015, Peinf101Scf02279g03007, Peinf101Scf02365g00016, Peinf101Scf00606g03026, Peinf101Scf00001g00020, Peinf101Scf00871g09016,
Peinf101Scf01142g01039, Peinf101Scf00421g07016, Peinf101Scf01282g01001, Peinf101Scf01556g06028, Peinf101Scf02242g02039, Peinf101Scf00094g02009, Peinf101Scf02017g00018, Peinf101Scf00445g00015, Peinf101Scf00890g09017, Peinf101Scf01889g15042, Peinf101Scf00192g08013, Peinf101Scf01057g07014, Peinf101Scf00154g01045, Peinf101Scf00732g01016, Peinf101Scf02382g00003, Peinf101Scf00832g09004, Peinf101Scf00537g05004, Peinf101Scf01579g04026, Peinf101Scf00029g02022, Peinf101Scf00030g05012, Peinf101Scf00820g00032, Peinf101Scf01277g00010, Peinf101Scf00805g08005, Peinf101Scf00231g01028, Peinf101Ctg13512538g00002,
Peinf101Ctg12795503g00001, Peinf101Scf03744g00028, Peinf101Scf02312g01038, Peinf101Scf00359g02012, Peinf101Scf02578g00016, Peinf101Scf00920g01006, Peinf101Scf01691g03013, Peinf101Scf00116g05001, Peinf101Scf02135g03018, Peinf101Scf00039g23018, Peinf101Scf01271g06024, Peinf101Scf02889g00028, Peinf101Scf01533g03054, Peinf101Scf01262g01025, Peinf101Scf00962g14029, Peinf101Scf00445g02017, Peinf101Scf00174g12004, Peinf101Scf00791t08001, Peinf101Scf01175g00017, Peinf101Scf01044g06051, Peinf101Scf00416g03029, Peinf101Scf03026g00005, Peinf101Scf01734g03035, Peinf101Scf02344g00007, Peinf101Scf01271g00019,
Peinf101Scf02778g00057, Peinf101Scf00548g00006, Peinf101Scf01177g06003, Peinf101Scf00194g05012, Peinf101Scf01275g01003, Peinf101Scf00073g12019, Peinf101Scf01564g00019, Peinf101Scf03945g00006, Peinf101Scf03576g00007, Peinf101Scf02501g02013, Peinf101Scf00145g23013, Peinf101Scf00373g06001, Peinf101Scf00017g01012, Peinf101Scf00251g19016, Peinf101Scf00381g08020, Peinf101Scf00145g23003, Peinf101Scf01605g01022, Peinf101Scf00363t07001, Peinf101Scf00482g08056, Peinf101Scf00244g13027, Peinf101Scf07173g00026, Peinf101Scf01875g03011, Peinf101Scf00409g01024, Peinf101Scf02217g00037, Peinf101Scf00782g05020,
Peinf101Scf01612g00008, Peinf101Scf01063g12017, Peinf101Scf02578g00001, Peinf101Scf00954g02017, Peinf101Scf00497g05008, Peinf101Scf00906g10006, Peinf101Scf03823g00004, Peinf101Scf00614g10018, Peinf101Scf01345g01007, Peinf101Scf00032g25012, Peinf101Scf00231g14005, Peinf101Scf01105g03006, Peinf101Scf09667g00001, Peinf101Ctg13766514g00002, Peinf101Scf00525g00003, Peinf101Scf07842g00007, Peinf101Scf00807g01012, Peinf101Scf00047g02021, Peinf101Scf02027g00002, Peinf101Scf00567g04039, Peinf101Scf01724g05020, Peinf101Scf00778g09014, Peinf101Scf00318g05020, Peinf101Scf00013g07010, Peinf101Scf03174g00007,
Peinf101Scf00620g07016, Peinf101Scf00528g01013, Peinf101Scf00082g20019, Peinf101Scf01556g08050, Peinf101Scf00001g21004, Peinf101Scf01097g08023, Peinf101Scf00665g08020, Peinf101Scf00969g06023, Peinf101Scf01348g07017, Peinf101Scf03230g00020, Peinf101Scf01985g00004, Peinf101Scf00086g05006, Peinf101Scf01556g06005, Peinf101Scf00418g08024, Peinf101Scf00889g11036, Peinf101Scf03806t00001, Peinf101Scf01356g00013, Peinf101Scf03177g00005, Peinf101Scf01786g07024, Peinf101Scf00887g02022, Peinf101Scf06611g00011, Peinf101Scf00150g09001, Peinf101Scf15687g00001, Peinf101Scf01401g01043, Peinf101Scf03511g01022,
Peinf101Scf00879g03017, Peinf101Scf01192g00014, Peinf101Scf00782g12024, Peinf101Scf04736g01012, Peinf101Scf01632g01002, Peinf101Scf14210g00002, Peinf101Scf02573g02020, Peinf101Scf00145g18030, Peinf101Scf02768g00022, Peinf101Scf00116g06003, Peinf101Scf01482g09026, Peinf101Scf01609g02014, Peinf101Scf00661g00019, Peinf101Scf07257g00012, Peinf101Scf00249g07006, Peinf101Scf01786g05032, Peinf101Scf00301g06009, Peinf101Scf01063g05008, Peinf101Scf00578g00008, Peinf101Scf00998g00006, Peinf101Scf00500g07033, Peinf101Scf02339g00002, Peinf101Scf00082g23022, Peinf101Scf01633g03036, Peinf101Scf04090g00001,
Peinf101Scf00070g00001, Peinf101Scf00961g08056, Peinf101Scf01452g04008, Peinf101Scf02778g00033, Peinf101Scf01180g08006, Peinf101Scf03679g05014, Peinf101Scf00713g09024, Peinf101Scf00361g09027, Peinf101Scf01077g16018, Peinf101Scf02138g02037, Peinf101Scf02204g02017, Peinf101Scf01118g04011, Peinf101Scf00614g01013, Peinf101Scf01550g02018, Peinf101Scf07265g00012, Peinf101Scf00255g06065, Peinf101Scf01471g00014, Peinf101Scf01033t03002, Peinf101Scf00206g09015, Peinf101Scf00276g02005, Peinf101Scf03176g00004, Peinf101Scf00217g06027, Peinf101Scf00909g00003, Peinf101Scf02757g01047, Peinf101Scf01784g02022,
Peinf101Scf00286g06004, Peinf101Scf00364g05022, Peinf101Scf02148g00028, Peinf101Scf02279g04046, Peinf101Scf00506g02008, Peinf101Scf00650g11030, Peinf101Scf03806g00033, Peinf101Scf00665g16025, Peinf101Scf01083g00011, Peinf101Scf00258g04021, Peinf101Scf00540g07022, Peinf101Scf04425g00010, Peinf101Scf00889g08038, Peinf101Scf00713g03023, Peinf101Scf01061g05013, Peinf101Scf00244g09018, Peinf101Scf02596g00026, Peinf101Scf00655g04028, Peinf101Scf00536g13020, Peinf101Scf01061g01006, Peinf101Scf00247g01004, Peinf101Scf04797g00012, Peinf101Scf00261g16017, Peinf101Scf00058g03005, Peinf101Scf05495g00053,
Peinf101Scf00125g12042, Peinf101Scf01271t00001, Peinf101Scf03596g00021, Peinf101Scf00331g01010, Peinf101Scf00557g01002, Peinf101Scf02138g00013, Peinf101Scf00650g13037, Peinf101Scf00850g05006, Peinf101Scf00335g07001, Peinf101Scf00554g02005, Peinf101Scf00061g02021, Peinf101Scf05858g00007, Peinf101Scf01271g07054, Peinf101Scf00723g07001, Peinf101Scf00889g10022, Peinf101Scf00004g01026, Peinf101Scf01710g00015, Peinf101Scf02920g02067, Peinf101Scf03039g02029, Peinf101Scf00482g01023, Peinf101Scf00421g07002, Peinf101Scf01889g17009, Peinf101Scf00056g06002, Peinf101Scf01107g00013, Peinf101Scf02160g03028,
Peinf101Scf01670g00004, Peinf101Scf00475g22010, Peinf101Scf00146g13032, Peinf101Scf00904g02004, Peinf101Scf00747g00016, Peinf101Scf00740g12010, Peinf101Scf00650g29060, Peinf101Scf17242g00014, Peinf101Scf01452g05028, Peinf101Scf01430g00027, Peinf101Scf00078g00005, Peinf101Scf00035g39024, Peinf101Scf00923g06028, Peinf101Scf01836g00014, Peinf101Scf01430g00032, Peinf101Scf00192g10040, Peinf101Scf00590g37005, Peinf101Scf00482g02019, Peinf101Scf02266g00025, Peinf101Scf00661g03002, Peinf101Scf02339g10033, Peinf101Scf00074g03004, Peinf101Scf02633g05006, Peinf101Scf03112g00010, Peinf101Scf00791g08002,
Peinf101Scf11821g00014, Peinf101Scf01438g03018, Peinf101Scf03145g01004, Peinf101Scf00482g06038, Peinf101Scf00506g11015, Peinf101Scf00085g11013, Peinf101Scf00962g10032, Peinf101Scf00150g04015, Peinf101Scf01057g02013, Peinf101Scf03526g01038, Peinf101Scf00694g06020, Peinf101Scf00661g04021, Peinf101Scf01142g10060, Peinf101Scf19566g00003, Peinf101Scf00047g04037, Peinf101Scf04218g00006, Peinf101Scf02141g00038, Peinf101Scf00586g11008, Peinf101Scf02774g01023, Peinf101Scf05866g00013, Peinf101Scf01262g01022, Peinf101Scf00347g01003, Peinf101Scf00206g04014, Peinf101Scf00504g17002, Peinf101Scf00545g06016,
Peinf101Scf00013g03005, Peinf101Scf00564g06001, Peinf101Scf02246g01003, Peinf101Scf01037g06007, Peinf101Scf01947g01050, Peinf101Scf00222g02024, Peinf101Scf05409g00005, Peinf101Scf00392g01021, Peinf101Scf00101g01032, Peinf101Scf00304g25007, Peinf101Scf00962g16023, Peinf101Scf00039g13004, Peinf101Scf00716g05004, Peinf101Scf01009g04002, Peinf101Scf00675g03001, Peinf101Scf00594g11005, Peinf101Scf01756g01027, Peinf101Scf01574g00002, Peinf101Scf05621g00005, Peinf101Scf00779g00022, Peinf101Scf03074g00070, Peinf101Scf01830g00014, Peinf101Scf00342g12012, Peinf101Scf00726g01007, Peinf101Scf00367g00017,
Peinf101Scf02006g00014, Peinf101Scf02842g00006, Peinf101Scf02235g07015, Peinf101Scf03112g00023, Peinf101Scf01518g00018, Peinf101Scf00606g04016, Peinf101Scf05168g00072, Peinf101Scf02138g01003, Peinf101Scf00501g02016, Peinf101Scf00782g15004, Peinf101Scf00631g07018, Peinf101Scf00286g06011, Peinf101Scf00457g08001, Peinf101Scf00682g01039, Peinf101Scf00384g03001, Peinf101Scf00450g04008, Peinf101Scf00035g35012, Peinf101Scf01267g01037, Peinf101Scf00501g00006, Peinf101Scf00744g00014, Peinf101Scf02367g00008, Peinf101Scf01482g12034, Peinf101Scf01498g00014, Peinf101Scf00787g01010, Peinf101Scf02040g00019,
Peinf101Scf02564g00005, Peinf101Scf00172g00017, Peinf101Scf02587g00020, Peinf101Scf00015g04001, Peinf101Ctg13493480g00002, Peinf101Scf00888g01019, Peinf101Scf00461g02025, Peinf101Scf11273g00021, Peinf101Scf02043g00013, Peinf101Scf00634g08003, Peinf101Scf00506g21014, Peinf101Scf04901g00012, Peinf101Scf00714g03005, Peinf101Scf03097g00035, Peinf101Scf00672g09010, Peinf101Scf00239g16005, Peinf101Scf02296g00029, Peinf101Scf05269g00007, Peinf101Scf00001g02029, Peinf101Scf01180g05005, Peinf101Scf01452g13037, Peinf101Scf00883g16012, Peinf101Scf02446g02028, Peinf101Scf01767g01041, Peinf101Scf03933g00011,
Peinf101Scf00118g02015, Peinf101Scf00468g02029, Peinf101Scf00914g07002, Peinf101Scf09562g00010, Peinf101Scf02859g00007, Peinf101Scf00137g07001, Peinf101Scf00276g12029, Peinf101Scf01142g05046, Peinf101Scf00336g23040, Peinf101Scf00471g03019, Peinf101Scf04055g00017, Peinf101Scf01331g02025, Peinf101Scf02332g04028, Peinf101Scf00657g01016, Peinf101Scf01192g07044, Peinf101Scf00150g12004, Peinf101Scf01556g01045, Peinf101Scf16890g00003, Peinf101Scf00085g20004, Peinf101Scf00032g23022, Peinf101Scf00400g02002, Peinf101Scf01057g03035, Peinf101Scf01717g02008, Peinf101Scf00060g12003, Peinf101Scf01203g10010,
Peinf101Scf00336g09015, Peinf101Scf00089g03008, Peinf101Scf02382g08046, Peinf101Scf02756g00030, Peinf101Scf02318g05028, Peinf101Scf00631g07016, Peinf101Scf00571g04010, Peinf101Scf01267g05010, Peinf101Scf00159g10014, Peinf101Scf00506g00022, Peinf101Scf00019g18023, Peinf101Scf00665g14019, Peinf101Scf01768g00001, Peinf101Scf00038g01017, Peinf101Scf00979g02022, Peinf101Scf01733g00012, Peinf101Scf01262g06015, Peinf101Scf07173g00030, Peinf101Scf02485g01009, Peinf101Scf00190g06010, Peinf101Scf00815g06001, Peinf101Scf02805g00017, Peinf101Scf01382g00023, Peinf101Scf00255t04001, Peinf101Scf00019g01031,
Peinf101Scf00293g04012, Peinf101Scf00022g04036, Peinf101Scf00107g08016, Peinf101Scf00838g02001, Peinf101Scf00101g05003, Peinf101Scf00207g05008, Peinf101Scf03701g00021, Peinf101Scf02877g00034, Peinf101Scf00297g04004, Peinf101Scf07426g00005, Peinf101Scf00918g05023, Peinf101Scf02027g00009, Peinf101Scf00394g05017, Peinf101Scf01078g01011, Peinf101Scf03526g01030, Peinf101Scf00789t00001, Peinf101Scf00276g04036, Peinf101Scf00227g07015, Peinf101Scf05168g00066, Peinf101Scf00699g01018, Peinf101Scf00750g06037, Peinf101Scf00356g00030, Peinf101Scf00437g01005, Peinf101Scf09751g00001, Peinf101Scf00713g11022,
Peinf101Scf00434g05005, Peinf101Scf00962g26016, Peinf101Scf03731g00034, Peinf101Scf01043g07003, Peinf101Scf00679g01008, Peinf101Scf01482g13024, Peinf101Scf00962g18039, Peinf101Scf00236g14010, Peinf101Scf02339g03018, Peinf101Scf06272g00002, Peinf101Scf02372g00007, Peinf101Scf00068g05003, Peinf101Scf05102g00013, Peinf101Scf00962g22031, Peinf101Scf02187g03027, Peinf101Scf02016g04018, Peinf101Scf00234g10007, Peinf101Scf00543g12013, Peinf101Scf01862t01001, Peinf101Scf00044g04002, Peinf101Scf02570g00006, Peinf101Scf04103g00077, Peinf101Scf01030g01003, Peinf101Scf00178g02021, Peinf101Scf02446g00017,
Peinf101Scf00604g02012, Peinf101Scf04235g00036, Peinf101Scf03816g00028, Peinf101Scf02537g00023, Peinf101Scf01854g01011, Peinf101Scf00244g07021, Peinf101Scf01844t06001, Peinf101Scf00500g13004, Peinf101Scf01456g02005, Peinf101Scf05379g00005, Peinf101Scf00661g05047, Peinf101Scf01605g01017, Peinf101Scf00457g28014, Peinf101Scf00055g15004, Peinf101Scf01105g05003, Peinf101Scf00416g23029, Peinf101Scf00191g47030, Peinf101Scf00553g00013, Peinf101Scf00197g11015, Peinf101Scf00361g04011, Peinf101Scf01605g01006, Peinf101Scf06012g00007, Peinf101Scf00459g04018, Peinf101Scf00652g08022, Peinf101Scf00152g14025,
Peinf101Scf06840g00008, Peinf101Scf00357g11004, Peinf101Scf08862g00002, Peinf101Scf01348g01023, Peinf101Scf00251g13014, Peinf101Scf03026g00014, Peinf101Scf00384g08035, Peinf101Scf00639g02017, Peinf101Scf00615g00012, Peinf101Scf06610g00033, Peinf101Scf01658g01011, Peinf101Scf00961t04001, Peinf101Scf00890g05006, Peinf101Scf02107g00002, Peinf101Scf01503g01016, Peinf101Scf00229g10002, Peinf101Scf00664g10002, Peinf101Scf00594g22008, Peinf101Scf03917g00002, Peinf101Scf00146g03017, Peinf101Scf00699g01003, Peinf101Scf00297g04026, Peinf101Scf00255g05026, Peinf101Scf01961g01030, Peinf101Scf00392g01004,
Peinf101Scf00131g06006, Peinf101Scf00682g00003, Peinf101Scf00306g00010, Peinf101Scf01452g13036, Peinf101Scf00151g12020, Peinf101Scf00471g08026, Peinf101Scf01380g08057, Peinf101Scf00962g00019, Peinf101Scf00464g02009, Peinf101Scf03815g00035, Peinf101Scf02918g01003, Peinf101Ctg13072005g00001, Peinf101Scf00750g02025, Peinf101Scf00872g10030, Peinf101Scf01192g03020, Peinf101Scf01642g01024, Peinf101Scf00013g02013, Peinf101Scf00434g03020, Peinf101Scf01889g05015, Peinf101Scf00258g01007, Peinf101Scf00459g01018, Peinf101Scf00122g03025, Peinf101Scf05168g00058, Peinf101Scf01145g01007, Peinf101Scf00594g21021,
Peinf101Scf00335g07007, Peinf101Scf00472g02003, Peinf101Scf00035t07003, Peinf101Scf00871g12016, Peinf101Scf04294g00007, Peinf101Scf01175g08080, Peinf101Scf01063g12014, Peinf101Scf07337g00004, Peinf101Scf00347g10005, Peinf101Scf00476g12016, Peinf101Scf00022g03043, Peinf101Scf01063g11023, Peinf101Scf02279g00017, Peinf101Scf01393g08027, Peinf101Scf11821g00012, Peinf101Scf01480g11020, Peinf101Scf00254g06001, Peinf101Scf00793g05015, Peinf101Scf00042g06013, Peinf101Scf02353g00018, Peinf101Scf00791g06023, Peinf101Scf00871g08017, Peinf101Scf00351g10009, Peinf101Scf01034g01024, Peinf101Scf02332g01006,
Peinf101Scf00337g03023, Peinf101Scf01633g03026, Peinf101Scf00889g19015, Peinf101Scf00129g04023, Peinf101Scf00443g06001, Peinf101Scf00129g01020, Peinf101Scf00049g01024, Peinf101Scf00351g11012, Peinf101Scf00614g11007, Peinf101Scf00277g08008, Peinf101Scf00792g06004
